Transport, extracellular in Eggerthella lenta RC46F
Subsystem of AGORA2 Eggerthella lenta RC46F, a genome-scale metabolic model of Eggerthella lenta RC46F, version 2.01. It holds 103 reactions and 134 genes.

1. 2-Oxobutanoate transport via proton symport, reversible
   2-Oxobutanoate [extracellular space] + H+ [extracellular space] <=> 2-Oxobutanoate [cytosol] + H+ [cytosol]

2. acetate transporter
   Acetate [extracellular space] <=> Acetate [cytosol]

3. Adenosine Transport Cnt3
   Adenosine [extracellular space] + H+ [extracellular space] <=> Adenosine [cytosol] + H+ [cytosol]

4. Adenosylcobalamin transport via ABC system
   Adenosylcobalamin [extracellular space] + ATP [cytosol] + H2O [cytosol] => Adenosylcobalamin [cytosol] + ADP [cytosol] + H+ [cytosol] + phosphate [cytosol]
   Genes: unknown gene and (Eggerthella_lenta_RC46F.CDS.2682 or Eggerthella_lenta_RC46F.CDS.2682_CDS) and unknown gene

5. L-alanyl-L-aspartate transport via ABC system
   L-alanyl-L-aspartate [extracellular space] + ATP [cytosol] + H2O [cytosol] => ADP [cytosol] + L-alanyl-L-aspartate [cytosol] + H+ [cytosol] + phosphate [cytosol]
   Genes: (Eggerthella_lenta_RC46F.CDS.2055 or Eggerthella_lenta_RC46F.CDS.1774 or Eggerthella_lenta_RC46F.CDS.2055_CDS or Eggerthella_lenta_RC46F.CDS.1774_CDS) or (Eggerthella_lenta_RC46F.CDS.2053 or Eggerthella_lenta_RC46F.CDS.2053_CDS) or (Eggerthella_lenta_RC46F.CDS.2054 or Eggerthella_lenta_RC46F.CDS.2054_CDS) or (Eggerthella_lenta_RC46F.CDS.2614 or Eggerthella_lenta_RC46F.CDS.2614_CDS) or (Eggerthella_lenta_RC46F.CDS.2051 or Eggerthella_lenta_RC46F.CDS.2051_CDS)

6. L-alanyl-L-glutamine transport via ABC system
   L-alanyl-L-glutamine [extracellular space] + ATP [cytosol] + H2O [cytosol] => ADP [cytosol] + L-alanyl-L-glutamine [cytosol] + H+ [cytosol] + phosphate [cytosol]
   Genes: (Eggerthella_lenta_RC46F.CDS.1774_CDS or Eggerthella_lenta_RC46F.CDS.2055_CDS or Eggerthella_lenta_RC46F.CDS.1774 or Eggerthella_lenta_RC46F.CDS.2055) or (Eggerthella_lenta_RC46F.CDS.2053 or Eggerthella_lenta_RC46F.CDS.2053_CDS) or (Eggerthella_lenta_RC46F.CDS.2054 or Eggerthella_lenta_RC46F.CDS.2054_CDS) or (Eggerthella_lenta_RC46F.CDS.2614_CDS or Eggerthella_lenta_RC46F.CDS.2614) or (Eggerthella_lenta_RC46F.CDS.2051_CDS or Eggerthella_lenta_RC46F.CDS.2051)

7. L-alanyl-L-glutamate transport via ABC system
   L-alanyl-L-glutamate [extracellular space] + ATP [cytosol] + H2O [cytosol] => ADP [cytosol] + L-alanyl-L-glutamate [cytosol] + H+ [cytosol] + phosphate [cytosol]
   Genes: (Eggerthella_lenta_RC46F.CDS.2055 or Eggerthella_lenta_RC46F.CDS.2055_CDS or Eggerthella_lenta_RC46F.CDS.1774 or Eggerthella_lenta_RC46F.CDS.1774_CDS) or (Eggerthella_lenta_RC46F.CDS.2053 or Eggerthella_lenta_RC46F.CDS.2053_CDS) or (Eggerthella_lenta_RC46F.CDS.2054 or Eggerthella_lenta_RC46F.CDS.2054_CDS) or (Eggerthella_lenta_RC46F.CDS.2614 or Eggerthella_lenta_RC46F.CDS.2614_CDS) or (Eggerthella_lenta_RC46F.CDS.2051 or Eggerthella_lenta_RC46F.CDS.2051_CDS)

8. L-alanylglycine transport via ABC system
   L-alanylglycine [extracellular space] + ATP [cytosol] + H2O [cytosol] => ADP [cytosol] + L-alanylglycine [cytosol] + H+ [cytosol] + phosphate [cytosol]
   Genes: (Eggerthella_lenta_RC46F.CDS.2055 or Eggerthella_lenta_RC46F.CDS.1774_CDS or Eggerthella_lenta_RC46F.CDS.1774 or Eggerthella_lenta_RC46F.CDS.2055_CDS) or (Eggerthella_lenta_RC46F.CDS.2053_CDS or Eggerthella_lenta_RC46F.CDS.2053) or (Eggerthella_lenta_RC46F.CDS.2054_CDS or Eggerthella_lenta_RC46F.CDS.2054) or (Eggerthella_lenta_RC46F.CDS.2614_CDS or Eggerthella_lenta_RC46F.CDS.2614) or (Eggerthella_lenta_RC46F.CDS.2051 or Eggerthella_lenta_RC46F.CDS.2051_CDS)

9. L-alanyl-L-histidine transport via ABC system
   L-alanyl-L-histidine [extracellular space] + ATP [cytosol] + H2O [cytosol] => ADP [cytosol] + L-alanyl-L-histidine [cytosol] + H+ [cytosol] + phosphate [cytosol]
   Genes: (Eggerthella_lenta_RC46F.CDS.2055 or Eggerthella_lenta_RC46F.CDS.1774 or Eggerthella_lenta_RC46F.CDS.2055_CDS or Eggerthella_lenta_RC46F.CDS.1774_CDS) or (Eggerthella_lenta_RC46F.CDS.2053 or Eggerthella_lenta_RC46F.CDS.2053_CDS) or (Eggerthella_lenta_RC46F.CDS.2054_CDS or Eggerthella_lenta_RC46F.CDS.2054) or (Eggerthella_lenta_RC46F.CDS.2614_CDS or Eggerthella_lenta_RC46F.CDS.2614) or (Eggerthella_lenta_RC46F.CDS.2051 or Eggerthella_lenta_RC46F.CDS.2051_CDS)

10. L-alanyl-L-leucine transport via ABC system
   L-alanyl-L-leucine [extracellular space] + ATP [cytosol] + H2O [cytosol] => ADP [cytosol] + L-alanyl-L-leucine [cytosol] + H+ [cytosol] + phosphate [cytosol]
   Genes: (Eggerthella_lenta_RC46F.CDS.2055 or Eggerthella_lenta_RC46F.CDS.1774 or Eggerthella_lenta_RC46F.CDS.2055_CDS or Eggerthella_lenta_RC46F.CDS.1774_CDS) or (Eggerthella_lenta_RC46F.CDS.2053_CDS or Eggerthella_lenta_RC46F.CDS.2053) or (Eggerthella_lenta_RC46F.CDS.2054_CDS or Eggerthella_lenta_RC46F.CDS.2054) or (Eggerthella_lenta_RC46F.CDS.2614 or Eggerthella_lenta_RC46F.CDS.2614_CDS) or (Eggerthella_lenta_RC46F.CDS.2051 or Eggerthella_lenta_RC46F.CDS.2051_CDS)

11. L-alanyl-L-threonine transport via ABC system
   L-alanyl-L-threonine [extracellular space] + ATP [cytosol] + H2O [cytosol] => ADP [cytosol] + L-alanyl-L-threonine [cytosol] + H+ [cytosol] + phosphate [cytosol]
   Genes: (Eggerthella_lenta_RC46F.CDS.2055 or Eggerthella_lenta_RC46F.CDS.1774_CDS or Eggerthella_lenta_RC46F.CDS.2055_CDS or Eggerthella_lenta_RC46F.CDS.1774) or (Eggerthella_lenta_RC46F.CDS.2053_CDS or Eggerthella_lenta_RC46F.CDS.2053) or (Eggerthella_lenta_RC46F.CDS.2054_CDS or Eggerthella_lenta_RC46F.CDS.2054) or (Eggerthella_lenta_RC46F.CDS.2614_CDS or Eggerthella_lenta_RC46F.CDS.2614) or (Eggerthella_lenta_RC46F.CDS.2051_CDS or Eggerthella_lenta_RC46F.CDS.2051)

12. L-Alanine Reversible Transport via Proton Symport
   L-alanine [extracellular space] + H+ [extracellular space] <=> L-alanine [cytosol] + H+ [cytosol]

13. Allatoin transport in via proton symport
   Allantoin [extracellular space] + H+ [extracellular space] <=> Allantoin [cytosol] + H+ [cytosol]
   Genes: Eggerthella_lenta_RC46F.CDS.752 or Eggerthella_lenta_RC46F.CDS.752_CDS or Eggerthella_lenta_RC46F.CDS.2461 or Eggerthella_lenta_RC46F.CDS.2461_CDS

14. L arginine transport in via proton symport
   L-arginine [extracellular space] + H+ [extracellular space] => L-arginine [cytosol] + H+ [cytosol]

15. Y+Lat2 Utilized Transport
   L-arginine [extracellular space] + Ornithine [cytosol] <=> L-arginine [cytosol] + Ornithine [extracellular space]
   Genes: Eggerthella_lenta_RC46F.CDS.1338_CDS or Eggerthella_lenta_RC46F.CDS.1519 or Eggerthella_lenta_RC46F.CDS.3101 or Eggerthella_lenta_RC46F.CDS.2941 or Eggerthella_lenta_RC46F.CDS.2941_CDS or Eggerthella_lenta_RC46F.CDS.585 or Eggerthella_lenta_RC46F.CDS.1519_CDS or Eggerthella_lenta_RC46F.CDS.1338 or Eggerthella_lenta_RC46F.CDS.194_CDS or Eggerthella_lenta_RC46F.CDS.585_CDS or Eggerthella_lenta_RC46F.CDS.1067_CDS or Eggerthella_lenta_RC46F.CDS.1067 or Eggerthella_lenta_RC46F.CDS.194 or Eggerthella_lenta_RC46F.CDS.1275 or Eggerthella_lenta_RC46F.CDS.1275_CDS or Eggerthella_lenta_RC46F.CDS.3101_CDS

16. L-asparagine reversible transport via proton symport
   L-asparagine [extracellular space] + H+ [extracellular space] <=> L-asparagine [cytosol] + H+ [cytosol]

17. arsenite transport via diffusion
   arsenite [extracellular space] <=> arsenite [cytosol]
   Genes: Eggerthella_lenta_RC46F.CDS.1373 or Eggerthella_lenta_RC46F.CDS.1373_CDS

18. Arsenate transport via permease
   arsenate [extracellular space] <=> arsenate [cytosol]
   Genes: Eggerthella_lenta_RC46F.CDS.1373 or Eggerthella_lenta_RC46F.CDS.1373_CDS

19. Biotin transport via ABC system
   ATP [cytosol] + Biotin [extracellular space] + H2O [cytosol] => ADP [cytosol] + Biotin [cytosol] + H+ [cytosol] + phosphate [cytosol]
   Genes: Eggerthella_lenta_RC46F.CDS.1258 or Eggerthella_lenta_RC46F.CDS.1258_CDS

20. Benzamide transport via proton symport
   Benzamide [extracellular space] + H+ [extracellular space] <=> Benzamide [cytosol] + H+ [cytosol]

21. beta-glucuronidase reaction product export Benzoate
   benzoate [cytosol] => benzoate [extracellular space]

22. Calcium transport via proton antiport, irreversible
   calcium(2+) [extracellular space] + H+ [cytosol] => calcium(2+) [cytosol] + H+ [extracellular space]

23. Cob(1)alamin transport via ABC system, EC 3.6.3.33
   ATP [cytosol] + Cob(I)alamin [extracellular space] + H2O [cytosol] => ADP [cytosol] + Cob(I)alamin [cytosol] + H+ [cytosol] + phosphate [cytosol]
   Genes: unknown gene and (Eggerthella_lenta_RC46F.CDS.2682 or Eggerthella_lenta_RC46F.CDS.2682_CDS) and unknown genes

24. Cob(II)alamin transport via ABC system
   ATP [cytosol] + Cob(II)alamin [extracellular space] + H2O [cytosol] => ADP [cytosol] + Cob(II)alamin [cytosol] + H+ [cytosol] + phosphate [cytosol]
   Genes: unknown gene and (Eggerthella_lenta_RC46F.CDS.2682 or Eggerthella_lenta_RC46F.CDS.2682_CDS) and unknown gene

25. cadmium transport out via ABC system, EC 3.6.3.3, 3.6.3.46
   ATP [cytosol] + Cadmium [cytosol] + H2O [cytosol] => ADP [cytosol] + Cadmium [extracellular space] + H+ [cytosol] + phosphate [cytosol]
   Genes: Eggerthella_lenta_RC46F.CDS.570_CDS or Eggerthella_lenta_RC46F.CDS.2221 or Eggerthella_lenta_RC46F.CDS.2221_CDS or Eggerthella_lenta_RC46F.CDS.570 or Eggerthella_lenta_RC46F.CDS.561_CDS or Eggerthella_lenta_RC46F.CDS.561 or Eggerthella_lenta_RC46F.CDS.2659 or Eggerthella_lenta_RC46F.CDS.2659_CDS

26. L-cysteinylglycine transport via ABC system
   ATP [cytosol] + L-cysteinylglycine [extracellular space] + H2O [cytosol] => ADP [cytosol] + L-cysteinylglycine [cytosol] + H+ [cytosol] + phosphate [cytosol]
   Genes: (Eggerthella_lenta_RC46F.CDS.1774_CDS or Eggerthella_lenta_RC46F.CDS.1774 or Eggerthella_lenta_RC46F.CDS.2055_CDS or Eggerthella_lenta_RC46F.CDS.2055) or (Eggerthella_lenta_RC46F.CDS.2053 or Eggerthella_lenta_RC46F.CDS.2053_CDS) or (Eggerthella_lenta_RC46F.CDS.2054_CDS or Eggerthella_lenta_RC46F.CDS.2054) or (Eggerthella_lenta_RC46F.CDS.2614_CDS or Eggerthella_lenta_RC46F.CDS.2614) or (Eggerthella_lenta_RC46F.CDS.2051 or Eggerthella_lenta_RC46F.CDS.2051_CDS)

27. choline transport via ABC system
   ATP [cytosol] + Choline [extracellular space] + H2O [cytosol] => ADP [cytosol] + Choline [cytosol] + H+ [cytosol] + phosphate [cytosol]
   Genes: unknown genes and (Eggerthella_lenta_RC46F.CDS.2718_CDS or Eggerthella_lenta_RC46F.CDS.2718) and unknown gene

28. Choline ABC transport
   ATP [cytosol] + Choline sulfate [extracellular space] + H2O [cytosol] => ADP [cytosol] + Choline sulfate [cytosol] + H+ [cytosol] + phosphate [cytosol]
   Genes: (Eggerthella_lenta_RC46F.CDS.2718 or Eggerthella_lenta_RC46F.CDS.2718_CDS) and unknown genes

29. CO2 Transporter via Diffusion
   CO2 [extracellular space] <=> CO2 [cytosol]

30. cobalt transport in/out via permease (no H+)
   Co2+ [cytosol] <=> Co2+ [extracellular space]
   Genes: Eggerthella_lenta_RC46F.CDS.1983 or Eggerthella_lenta_RC46F.CDS.1983_CDS

31. L-carnitine transport via ABC system
   ATP [cytosol] + L-Carnitine [extracellular space] + H2O [cytosol] => ADP [cytosol] + L-Carnitine [cytosol] + H+ [cytosol] + phosphate [cytosol]
   Genes: unknown gene and (Eggerthella_lenta_RC46F.CDS.2718 or Eggerthella_lenta_RC46F.CDS.2718_CDS) and unknown genes

32. cytosine transport in via proton symport
   cytosine [extracellular space] + H+ [extracellular space] => cytosine [cytosol] + H+ [cytosol]
   Genes: Eggerthella_lenta_RC46F.CDS.2461 or Eggerthella_lenta_RC46F.CDS.752 or Eggerthella_lenta_RC46F.CDS.752_CDS or Eggerthella_lenta_RC46F.CDS.2461_CDS

33. M-diaminopimelic acid ABC transport
   meso-2,6-Diaminoheptanedioate [extracellular space] + ATP [cytosol] + H2O [cytosol] => meso-2,6-Diaminoheptanedioate [cytosol] + ADP [cytosol] + H+ [cytosol] + phosphate [cytosol]

34. iron (II) transport via ABC system
   ATP [cytosol] + Fe2+ [extracellular space] + H2O [cytosol] => ADP [cytosol] + Fe2+ [cytosol] + H+ [cytosol] + phosphate [cytosol]
   Genes: Eggerthella_lenta_RC46F.CDS.3_CDS or Eggerthella_lenta_RC46F.CDS.2834_CDS or Eggerthella_lenta_RC46F.CDS.2834 or Eggerthella_lenta_RC46F.CDS.1590 or Eggerthella_lenta_RC46F.CDS.1590_CDS or Eggerthella_lenta_RC46F.CDS.3

35. iron (III) transport via ABC system, EC 3.6.3.30
   ATP [cytosol] + Fe3+ [extracellular space] + H2O [cytosol] => ADP [cytosol] + Fe3+ [cytosol] + H+ [cytosol] + phosphate [cytosol]

36. Folate Transport via Proton Symport
   Folate [extracellular space] + H+ [extracellular space] <=> Folate [cytosol] + H+ [cytosol]

37. formate transport in via proton symport
   Formate [extracellular space] + H+ [extracellular space] <=> Formate [cytosol] + H+ [cytosol]
   Genes: Eggerthella_lenta_RC46F.CDS.988_CDS or Eggerthella_lenta_RC46F.CDS.988

38. fumarate irreversible transport via symport
   Fumarate [extracellular space] + H+ [extracellular space] => Fumarate [cytosol] + H+ [cytosol]

39. L-glutamine transport via ABC system, EC 3.6.3.21
   ATP [cytosol] + L-glutamine [extracellular space] + H2O [cytosol] => ADP [cytosol] + L-glutamine [cytosol] + H+ [cytosol] + phosphate [cytosol]
   Genes: unknown genes and (Eggerthella_lenta_RC46F.CDS.2446_CDS or Eggerthella_lenta_RC46F.CDS.2446)

40. 4-aminobutyrate/glutamate antiport
   4-Aminobutanoate [cytosol] + L-glutamate [extracellular space] <=> 4-Aminobutanoate [extracellular space] + L-glutamate [cytosol]
   Genes: Eggerthella_lenta_RC46F.CDS.3092_CDS or Eggerthella_lenta_RC46F.CDS.3092

41. Glycyl-L-asparagine transport via ABC system
   ATP [cytosol] + Glycyl-L-asparagine [extracellular space] + H2O [cytosol] => ADP [cytosol] + Glycyl-L-asparagine [cytosol] + H+ [cytosol] + phosphate [cytosol]
   Genes: (Eggerthella_lenta_RC46F.CDS.1774_CDS or Eggerthella_lenta_RC46F.CDS.1774 or Eggerthella_lenta_RC46F.CDS.2055_CDS or Eggerthella_lenta_RC46F.CDS.2055) or (Eggerthella_lenta_RC46F.CDS.2053 or Eggerthella_lenta_RC46F.CDS.2053_CDS) or (Eggerthella_lenta_RC46F.CDS.2054 or Eggerthella_lenta_RC46F.CDS.2054_CDS) or (Eggerthella_lenta_RC46F.CDS.2614 or Eggerthella_lenta_RC46F.CDS.2614_CDS) or (Eggerthella_lenta_RC46F.CDS.2051_CDS or Eggerthella_lenta_RC46F.CDS.2051)

42. Glycyl-L-aspartate transport via ABC system
   ATP [cytosol] + Glycyl-L-aspartate [extracellular space] + H2O [cytosol] => ADP [cytosol] + Glycyl-L-aspartate [cytosol] + H+ [cytosol] + phosphate [cytosol]
   Genes: (Eggerthella_lenta_RC46F.CDS.2055_CDS or Eggerthella_lenta_RC46F.CDS.1774 or Eggerthella_lenta_RC46F.CDS.1774_CDS or Eggerthella_lenta_RC46F.CDS.2055) or (Eggerthella_lenta_RC46F.CDS.2053 or Eggerthella_lenta_RC46F.CDS.2053_CDS) or (Eggerthella_lenta_RC46F.CDS.2054_CDS or Eggerthella_lenta_RC46F.CDS.2054) or (Eggerthella_lenta_RC46F.CDS.2614 or Eggerthella_lenta_RC46F.CDS.2614_CDS) or (Eggerthella_lenta_RC46F.CDS.2051 or Eggerthella_lenta_RC46F.CDS.2051_CDS)

43. sn-Glycerol 3-phosphate transport via ABC system, EC 3.6.3.20
   ATP [cytosol] + Glycerol 3-phosphate [extracellular space] + H2O [cytosol] => ADP [cytosol] + Glycerol 3-phosphate [cytosol] + H+ [cytosol] + phosphate [cytosol]
   Genes: Eggerthella_lenta_RC46F.CDS.3022 or Eggerthella_lenta_RC46F.CDS.3022_CDS

44. Gly-Cys ABC transporter
   ATP [cytosol] + Gly-Cys [extracellular space] + H2O [cytosol] => ADP [cytosol] + Gly-Cys [cytosol] + H+ [cytosol] + phosphate [cytosol]
   Genes: (Eggerthella_lenta_RC46F.CDS.2055 or Eggerthella_lenta_RC46F.CDS.1774_CDS or Eggerthella_lenta_RC46F.CDS.1774 or Eggerthella_lenta_RC46F.CDS.2055_CDS) or (Eggerthella_lenta_RC46F.CDS.2053 or Eggerthella_lenta_RC46F.CDS.2053_CDS) or (Eggerthella_lenta_RC46F.CDS.2054 or Eggerthella_lenta_RC46F.CDS.2054_CDS) or (Eggerthella_lenta_RC46F.CDS.2614_CDS or Eggerthella_lenta_RC46F.CDS.2614) or (Eggerthella_lenta_RC46F.CDS.2051_CDS or Eggerthella_lenta_RC46F.CDS.2051)

45. Glycyl-L-glutamine transport via ABC system
   ATP [cytosol] + Glycyl-L-glutamine [extracellular space] + H2O [cytosol] => ADP [cytosol] + Glycyl-L-glutamine [cytosol] + H+ [cytosol] + phosphate [cytosol]
   Genes: (Eggerthella_lenta_RC46F.CDS.2055 or Eggerthella_lenta_RC46F.CDS.1774 or Eggerthella_lenta_RC46F.CDS.2055_CDS or Eggerthella_lenta_RC46F.CDS.1774_CDS) or (Eggerthella_lenta_RC46F.CDS.2053_CDS or Eggerthella_lenta_RC46F.CDS.2053) or (Eggerthella_lenta_RC46F.CDS.2054 or Eggerthella_lenta_RC46F.CDS.2054_CDS) or (Eggerthella_lenta_RC46F.CDS.2614 or Eggerthella_lenta_RC46F.CDS.2614_CDS) or (Eggerthella_lenta_RC46F.CDS.2051_CDS or Eggerthella_lenta_RC46F.CDS.2051)

46. Glycyl-L-glutamate transport via ABC system
   ATP [cytosol] + Glycyl-L-glutamate [extracellular space] + H2O [cytosol] => ADP [cytosol] + Glycyl-L-glutamate [cytosol] + H+ [cytosol] + phosphate [cytosol]
   Genes: (Eggerthella_lenta_RC46F.CDS.2055 or Eggerthella_lenta_RC46F.CDS.1774 or Eggerthella_lenta_RC46F.CDS.2055_CDS or Eggerthella_lenta_RC46F.CDS.1774_CDS) or (Eggerthella_lenta_RC46F.CDS.2053 or Eggerthella_lenta_RC46F.CDS.2053_CDS) or (Eggerthella_lenta_RC46F.CDS.2054_CDS or Eggerthella_lenta_RC46F.CDS.2054) or (Eggerthella_lenta_RC46F.CDS.2614_CDS or Eggerthella_lenta_RC46F.CDS.2614) or (Eggerthella_lenta_RC46F.CDS.2051_CDS or Eggerthella_lenta_RC46F.CDS.2051)

47. Transport of Glycylleucine by the Apical Pept1 Amino Acid Transporters
   Glycylleucine [extracellular space] + H+ [extracellular space] => Glycylleucine [cytosol] + H+ [cytosol]
   Genes: (Eggerthella_lenta_RC46F.CDS.2055_CDS or Eggerthella_lenta_RC46F.CDS.1774 or Eggerthella_lenta_RC46F.CDS.1774_CDS or Eggerthella_lenta_RC46F.CDS.2055) or (Eggerthella_lenta_RC46F.CDS.2053 or Eggerthella_lenta_RC46F.CDS.2053_CDS) or (Eggerthella_lenta_RC46F.CDS.2054_CDS or Eggerthella_lenta_RC46F.CDS.2054) or (Eggerthella_lenta_RC46F.CDS.2614_CDS or Eggerthella_lenta_RC46F.CDS.2614) or (Eggerthella_lenta_RC46F.CDS.2051_CDS or Eggerthella_lenta_RC46F.CDS.2051)

48. Glycyl-L-methionine transport via ABC system
   ATP [cytosol] + Glycyl-L-methionine [extracellular space] + H2O [cytosol] => ADP [cytosol] + Glycyl-L-methionine [cytosol] + H+ [cytosol] + phosphate [cytosol]
   Genes: (Eggerthella_lenta_RC46F.CDS.1774_CDS or Eggerthella_lenta_RC46F.CDS.2055_CDS or Eggerthella_lenta_RC46F.CDS.1774 or Eggerthella_lenta_RC46F.CDS.2055) or (Eggerthella_lenta_RC46F.CDS.2053_CDS or Eggerthella_lenta_RC46F.CDS.2053) or (Eggerthella_lenta_RC46F.CDS.2054_CDS or Eggerthella_lenta_RC46F.CDS.2054) or (Eggerthella_lenta_RC46F.CDS.2614_CDS or Eggerthella_lenta_RC46F.CDS.2614) or (Eggerthella_lenta_RC46F.CDS.2051_CDS or Eggerthella_lenta_RC46F.CDS.2051)

49. Glycyl-L-phenylalanine transport via ABC system
   ATP [cytosol] + Glycylphenylalanine [extracellular space] + H2O [cytosol] => ADP [cytosol] + Glycylphenylalanine [cytosol] + H+ [cytosol] + phosphate [cytosol]
   Genes: (Eggerthella_lenta_RC46F.CDS.2055_CDS or Eggerthella_lenta_RC46F.CDS.1774 or Eggerthella_lenta_RC46F.CDS.1774_CDS or Eggerthella_lenta_RC46F.CDS.2055) or (Eggerthella_lenta_RC46F.CDS.2053 or Eggerthella_lenta_RC46F.CDS.2053_CDS) or (Eggerthella_lenta_RC46F.CDS.2054 or Eggerthella_lenta_RC46F.CDS.2054_CDS) or (Eggerthella_lenta_RC46F.CDS.2614_CDS or Eggerthella_lenta_RC46F.CDS.2614) or (Eggerthella_lenta_RC46F.CDS.2051 or Eggerthella_lenta_RC46F.CDS.2051_CDS)

50. Glycyl-L-proline transport via ABC system
   ATP [cytosol] + Glycylproline [extracellular space] + H2O [cytosol] => ADP [cytosol] + Glycylproline [cytosol] + H+ [cytosol] + phosphate [cytosol]
   Genes: (Eggerthella_lenta_RC46F.CDS.1774_CDS or Eggerthella_lenta_RC46F.CDS.2055_CDS or Eggerthella_lenta_RC46F.CDS.1774 or Eggerthella_lenta_RC46F.CDS.2055) or (Eggerthella_lenta_RC46F.CDS.2053 or Eggerthella_lenta_RC46F.CDS.2053_CDS) or (Eggerthella_lenta_RC46F.CDS.2054 or Eggerthella_lenta_RC46F.CDS.2054_CDS) or (Eggerthella_lenta_RC46F.CDS.2614_CDS or Eggerthella_lenta_RC46F.CDS.2614) or (Eggerthella_lenta_RC46F.CDS.2051 or Eggerthella_lenta_RC46F.CDS.2051_CDS)

51. Glycyl-L-tyrosine transport via ABC system
   ATP [cytosol] + Glycyl-L-tyrosine [extracellular space] + H2O [cytosol] => ADP [cytosol] + Glycyl-L-tyrosine [cytosol] + H+ [cytosol] + phosphate [cytosol]
   Genes: (Eggerthella_lenta_RC46F.CDS.2055 or Eggerthella_lenta_RC46F.CDS.1774_CDS or Eggerthella_lenta_RC46F.CDS.1774 or Eggerthella_lenta_RC46F.CDS.2055_CDS) or (Eggerthella_lenta_RC46F.CDS.2053 or Eggerthella_lenta_RC46F.CDS.2053_CDS) or (Eggerthella_lenta_RC46F.CDS.2054_CDS or Eggerthella_lenta_RC46F.CDS.2054) or (Eggerthella_lenta_RC46F.CDS.2614_CDS or Eggerthella_lenta_RC46F.CDS.2614) or (Eggerthella_lenta_RC46F.CDS.2051 or Eggerthella_lenta_RC46F.CDS.2051_CDS)

52. H2O Transport via Diffusion
   H2O [extracellular space] <=> H2O [cytosol]

53. hydrogen transport
   Hydrogen [cytosol] <=> Hydrogen [extracellular space]

54. Heme transport via ABC system, EC 3.6.3.41
   ATP [cytosol] + H2O [cytosol] + Protoheme [extracellular space] => ADP [cytosol] + H+ [cytosol] + Protoheme [cytosol] + phosphate [cytosol]

55. Mercury (Hg+2) ABC transporter
   ATP [cytosol] + H2O [cytosol] + Hg2+ [cytosol] => ADP [cytosol] + H+ [cytosol] + Hg2+ [extracellular space] + phosphate [cytosol]
   Genes: Eggerthella_lenta_RC46F.CDS.570_CDS or Eggerthella_lenta_RC46F.CDS.570 or Eggerthella_lenta_RC46F.CDS.2221 or Eggerthella_lenta_RC46F.CDS.2221_CDS or Eggerthella_lenta_RC46F.CDS.561_CDS or Eggerthella_lenta_RC46F.CDS.2659 or Eggerthella_lenta_RC46F.CDS.2659_CDS or Eggerthella_lenta_RC46F.CDS.561

56. Hypoxanthine Transport
   Hypoxanthine [extracellular space] <=> Hypoxanthine [cytosol]
   Genes: Eggerthella_lenta_RC46F.CDS.218 or Eggerthella_lenta_RC46F.CDS.217 or Eggerthella_lenta_RC46F.CDS.218_CDS or Eggerthella_lenta_RC46F.CDS.217_CDS

57. L-isoleucine reversible transport via proton symport
   H+ [extracellular space] + L-isoleucine [extracellular space] <=> H+ [cytosol] + L-isoleucine [cytosol]
   Genes: Eggerthella_lenta_RC46F.CDS.512_CDS or Eggerthella_lenta_RC46F.CDS.512

58. L-leucine reversible transport via proton symport
   H+ [extracellular space] + L-leucine [extracellular space] <=> H+ [cytosol] + L-leucine [cytosol]
   Genes: Eggerthella_lenta_RC46F.CDS.512 or Eggerthella_lenta_RC46F.CDS.512_CDS

59. L-Lactate Reversible Transport via Proton Symport
   H+ [extracellular space] + L-lactate [extracellular space] <=> H+ [cytosol] + L-lactate [cytosol]

60. L-methionyl-L-alanine transport via ABC system
   ATP [cytosol] + H2O [cytosol] + L-methionyl-L-alanine [extracellular space] => ADP [cytosol] + H+ [cytosol] + L-methionyl-L-alanine [cytosol] + phosphate [cytosol]
   Genes: (Eggerthella_lenta_RC46F.CDS.2055 or Eggerthella_lenta_RC46F.CDS.1774 or Eggerthella_lenta_RC46F.CDS.2055_CDS or Eggerthella_lenta_RC46F.CDS.1774_CDS) or (Eggerthella_lenta_RC46F.CDS.2053_CDS or Eggerthella_lenta_RC46F.CDS.2053) or (Eggerthella_lenta_RC46F.CDS.2054_CDS or Eggerthella_lenta_RC46F.CDS.2054) or (Eggerthella_lenta_RC46F.CDS.2614 or Eggerthella_lenta_RC46F.CDS.2614_CDS) or (Eggerthella_lenta_RC46F.CDS.2051_CDS or Eggerthella_lenta_RC46F.CDS.2051)

61. D-methionine transport via ABC system
   ATP [cytosol] + H2O [cytosol] + D-Methionine [extracellular space] => ADP [cytosol] + H+ [cytosol] + D-Methionine [cytosol] + phosphate [cytosol]
   Genes: (Eggerthella_lenta_RC46F.CDS.1838 or Eggerthella_lenta_RC46F.CDS.1838_CDS) and unknown gene and (Eggerthella_lenta_RC46F.CDS.1836 or Eggerthella_lenta_RC46F.CDS.1836_CDS)

62. L-methionine S-oxide transport via ABC system
   ATP [cytosol] + H2O [cytosol] + L-Methionine Sulfoxide [extracellular space] => ADP [cytosol] + H+ [cytosol] + L-Methionine Sulfoxide [cytosol] + phosphate [cytosol]
   Genes: unknown gene and (Eggerthella_lenta_RC46F.CDS.1836_CDS or Eggerthella_lenta_RC46F.CDS.1836) and (Eggerthella_lenta_RC46F.CDS.1838_CDS or Eggerthella_lenta_RC46F.CDS.1838)

63. L-methionine R-oxide transport via ABC system
   ATP [cytosol] + H2O [cytosol] + L-methionine-R-sulfoxide [extracellular space] => ADP [cytosol] + H+ [cytosol] + L-methionine-R-sulfoxide [cytosol] + phosphate [cytosol]
   Genes: unknown gene and (Eggerthella_lenta_RC46F.CDS.1836 or Eggerthella_lenta_RC46F.CDS.1836_CDS) and (Eggerthella_lenta_RC46F.CDS.1838 or Eggerthella_lenta_RC46F.CDS.1838_CDS)

64. L-methionine transport via ABC system
   ATP [cytosol] + H2O [cytosol] + L-methionine [extracellular space] => ADP [cytosol] + H+ [cytosol] + L-methionine [cytosol] + phosphate [cytosol]
   Genes: (Eggerthella_lenta_RC46F.CDS.1836 or Eggerthella_lenta_RC46F.CDS.1836_CDS) and unknown gene and (Eggerthella_lenta_RC46F.CDS.1838_CDS or Eggerthella_lenta_RC46F.CDS.1838)

65. Menaquinone Secretion/ Uptake (Menaquinone 8)
   Menaquinone 8 [cytosol] <=> Menaquinone 8 [extracellular space]

66. manganese transport in via proton symport
   H+ [extracellular space] + Mn2+ [extracellular space] => H+ [cytosol] + Mn2+ [cytosol]
   Genes: Eggerthella_lenta_RC46F.CDS.2193 or Eggerthella_lenta_RC46F.CDS.2729_CDS or Eggerthella_lenta_RC46F.CDS.2729 or Eggerthella_lenta_RC46F.CDS.2193_CDS

67. Menaquinone 7 secretion
   Menaquinone 7 [cytosol] => Menaquinone 7 [extracellular space]

68. Sodium Proton Antiporter (H:Na Is 1:1)
   H+ [extracellular space] + Sodium [cytosol] <=> H+ [cytosol] + Sodium [extracellular space]
   Genes: (Eggerthella_lenta_RC46F.CDS.1347_CDS or Eggerthella_lenta_RC46F.CDS.1973 or Eggerthella_lenta_RC46F.CDS.1347 or Eggerthella_lenta_RC46F.CDS.1973_CDS) or (Eggerthella_lenta_RC46F.CDS.608_CDS or Eggerthella_lenta_RC46F.CDS.608 or Eggerthella_lenta_RC46F.CDS.2567_CDS or Eggerthella_lenta_RC46F.CDS.1942 or Eggerthella_lenta_RC46F.CDS.1942_CDS or Eggerthella_lenta_RC46F.CDS.2567) or (unknown gene and (Eggerthella_lenta_RC46F.CDS.1942_CDS or Eggerthella_lenta_RC46F.CDS.2567 or Eggerthella_lenta_RC46F.CDS.608_CDS or Eggerthella_lenta_RC46F.CDS.608 or Eggerthella_lenta_RC46F.CDS.2567_CDS or Eggerthella_lenta_RC46F.CDS.1942))

69. Transport of Ammonium ion, EC 3.2.1.18
   Ammonium [extracellular space] <=> Ammonium [cytosol]

70. NMN permease
   NMN [extracellular space] => NMN [cytosol]

71. nitrite transport in via proton symport, irreversible
   H+ [extracellular space] + Nitrite [extracellular space] => H+ [cytosol] + Nitrite [cytosol]
   Genes: Eggerthella_lenta_RC46F.CDS.2930 or Eggerthella_lenta_RC46F.CDS.2930_CDS

72. nitrate transport in via proton symport
   H+ [extracellular space] + Nitrate [extracellular space] => H+ [cytosol] + Nitrate [cytosol]
   Genes: Eggerthella_lenta_RC46F.CDS.2930 or Eggerthella_lenta_RC46F.CDS.2930_CDS

73. O2 transport in via diffusion
   O2 [extracellular space] => O2 [cytosol]

74. Octadecanoate transport via proton symport
   H+ [extracellular space] + octadecanoate (n-C18:0) [extracellular space] => H+ [cytosol] + octadecanoate (n-C18:0) [cytosol]

75. Lead (Pb+2) ABC transporter
   ATP [cytosol] + H2O [cytosol] + Lead [cytosol] => ADP [cytosol] + H+ [cytosol] + Lead [extracellular space] + phosphate [cytosol]
   Genes: Eggerthella_lenta_RC46F.CDS.570 or Eggerthella_lenta_RC46F.CDS.2221_CDS or Eggerthella_lenta_RC46F.CDS.2221 or Eggerthella_lenta_RC46F.CDS.570_CDS or Eggerthella_lenta_RC46F.CDS.2659 or Eggerthella_lenta_RC46F.CDS.2659_CDS or Eggerthella_lenta_RC46F.CDS.561 or Eggerthella_lenta_RC46F.CDS.561_CDS

76. L-phenylalanine reversible transport via proton symport
   H+ [extracellular space] + L-phenylalanine [extracellular space] <=> H+ [cytosol] + L-phenylalanine [cytosol]

77. phosphate transport via ABC system, EC 3.6.3.27
   ATP [cytosol] + H2O [cytosol] + phosphate [extracellular space] => ADP [cytosol] + H+ [cytosol] + 2 phosphate [cytosol]
   Genes: (Eggerthella_lenta_RC46F.CDS.257_CDS or Eggerthella_lenta_RC46F.CDS.257) and (Eggerthella_lenta_RC46F.CDS.256 or Eggerthella_lenta_RC46F.CDS.256_CDS) and (Eggerthella_lenta_RC46F.CDS.255 or Eggerthella_lenta_RC46F.CDS.255_CDS) and (Eggerthella_lenta_RC46F.CDS.254_CDS or Eggerthella_lenta_RC46F.CDS.254)

78. PIt6b irreversible
   H+ [extracellular space] + phosphate [extracellular space] => H+ [cytosol] + phosphate [cytosol]
   Genes: Eggerthella_lenta_RC46F.CDS.2931_CDS or Eggerthella_lenta_RC46F.CDS.226 or Eggerthella_lenta_RC46F.CDS.2931 or Eggerthella_lenta_RC46F.CDS.226_CDS

79. PIt7ir
   3 Sodium [extracellular space] + phosphate [extracellular space] => 3 Sodium [cytosol] + phosphate [cytosol]
   Genes: Eggerthella_lenta_RC46F.CDS.1109 or Eggerthella_lenta_RC46F.CDS.1109_CDS

80. Pantothenate sodium symporter
   Sodium [extracellular space] + (R)-Pantothenate [extracellular space] => Sodium [cytosol] + (R)-Pantothenate [cytosol]
   Genes: Eggerthella_lenta_RC46F.CDS.2524_CDS or Eggerthella_lenta_RC46F.CDS.2524

81. Diphosphate export via proton symport
   H+ [cytosol] + Diphosphate [cytosol] => H+ [extracellular space] + Diphosphate [extracellular space]
   Genes: Eggerthella_lenta_RC46F.CDS.226_CDS or Eggerthella_lenta_RC46F.CDS.2931 or Eggerthella_lenta_RC46F.CDS.2931_CDS or Eggerthella_lenta_RC46F.CDS.226

82. proline transporter
   Sodium [extracellular space] + L-proline [extracellular space] <=> Sodium [cytosol] + L-proline [cytosol]
   Genes: (Eggerthella_lenta_RC46F.CDS.611_CDS or Eggerthella_lenta_RC46F.CDS.611) or (Eggerthella_lenta_RC46F.CDS.1760_CDS or Eggerthella_lenta_RC46F.CDS.1760)

83. riboflavin transport in via proton symport reversible
   H+ [extracellular space] + Riboflavin [extracellular space] <=> H+ [cytosol] + Riboflavin [cytosol]
   Genes: Eggerthella_lenta_RC46F.CDS.2012_CDS or Eggerthella_lenta_RC46F.CDS.2012 or Eggerthella_lenta_RC46F.CDS.1056 or Eggerthella_lenta_RC46F.CDS.1056_CDS

84. L-serine reversible transport via proton symport
   H+ [extracellular space] + L-serine [extracellular space] <=> H+ [cytosol] + L-serine [cytosol]

85. Siroheme transport via ABC system
   ATP [cytosol] + H2O [cytosol] + Siroheme [extracellular space] => ADP [cytosol] + H+ [cytosol] + phosphate [cytosol] + Siroheme [cytosol]

86. sulfate transport in via proton symport
   H+ [extracellular space] + sulfate [extracellular space] <=> H+ [cytosol] + sulfate [cytosol]
   Genes: Eggerthella_lenta_RC46F.CDS.539 or Eggerthella_lenta_RC46F.CDS.539_CDS

87. spermidine transport via ABC system, EC 3.6.3.31
   ATP [cytosol] + H2O [cytosol] + Spermidine [extracellular space] => ADP [cytosol] + H+ [cytosol] + phosphate [cytosol] + Spermidine [cytosol]

88. succinate transport via proton symport
   H+ [extracellular space] + Succinate [extracellular space] <=> H+ [cytosol] + Succinate [cytosol]

89. Thiamine Transport in via Proton Antiport
   H+ [cytosol] + Thiamin [extracellular space] <=> H+ [extracellular space] + Thiamin [cytosol]
   Genes: Eggerthella_lenta_RC46F.CDS.2461 or Eggerthella_lenta_RC46F.CDS.752 or Eggerthella_lenta_RC46F.CDS.752_CDS or Eggerthella_lenta_RC46F.CDS.2461_CDS

90. L-tryptophan reversible transport via proton symport
   H+ [extracellular space] + L-tryptophan [extracellular space] <=> H+ [cytosol] + L-tryptophan [cytosol]

91. L-tyrosine reversible transport via proton symport
   H+ [extracellular space] + L-tyrosine [extracellular space] <=> H+ [cytosol] + L-tyrosine [cytosol]

92. uracil transport in via proton symport
   H+ [extracellular space] + uracil [extracellular space] => H+ [cytosol] + uracil [cytosol]
   Genes: (Eggerthella_lenta_RC46F.CDS.2461_CDS or Eggerthella_lenta_RC46F.CDS.752 or Eggerthella_lenta_RC46F.CDS.752_CDS or Eggerthella_lenta_RC46F.CDS.2461) or (Eggerthella_lenta_RC46F.CDS.6_CDS or Eggerthella_lenta_RC46F.CDS.6)

93. L-valine reversible transport via proton symport
   H+ [extracellular space] + L-valine [extracellular space] <=> H+ [cytosol] + L-valine [cytosol]
   Genes: Eggerthella_lenta_RC46F.CDS.512 or Eggerthella_lenta_RC46F.CDS.512_CDS

94. xanthine transport in via proton symport
   H+ [extracellular space] + Xanthine [extracellular space] => H+ [cytosol] + Xanthine [cytosol]
   Genes: Eggerthella_lenta_RC46F.CDS.1335_CDS or Eggerthella_lenta_RC46F.CDS.1335

95. Major Facilitator(MFS) TCDB:2.A.1.14.6
   Chloride [extracellular space] <=> Chloride [cytosol]
   Genes: Eggerthella_lenta_RC46F.CDS.1451_CDS or Eggerthella_lenta_RC46F.CDS.1451

96. Copper transport via ABC system, EC 3.6.3.4
   ATP [cytosol] + Cu2+ [extracellular space] + H2O [cytosol] => ADP [cytosol] + Cu2+ [cytosol] + H+ [cytosol] + phosphate [cytosol]
   Genes: Eggerthella_lenta_RC46F.CDS.570 or Eggerthella_lenta_RC46F.CDS.2221_CDS or Eggerthella_lenta_RC46F.CDS.2221 or Eggerthella_lenta_RC46F.CDS.570_CDS or Eggerthella_lenta_RC46F.CDS.2659_CDS or Eggerthella_lenta_RC46F.CDS.2659 or Eggerthella_lenta_RC46F.CDS.561 or Eggerthella_lenta_RC46F.CDS.561_CDS

97. Copper export via ATPase, EC 3.6.3, 3.6.3.4
   ATP [cytosol] + Cu2+ [cytosol] + H2O [cytosol] => ADP [cytosol] + Cu2+ [extracellular space] + H+ [cytosol] + phosphate [cytosol]
   Genes: Eggerthella_lenta_RC46F.CDS.561_CDS or Eggerthella_lenta_RC46F.CDS.2659 or Eggerthella_lenta_RC46F.CDS.2659_CDS or Eggerthella_lenta_RC46F.CDS.561 or Eggerthella_lenta_RC46F.CDS.570_CDS or Eggerthella_lenta_RC46F.CDS.570 or Eggerthella_lenta_RC46F.CDS.2221_CDS or Eggerthella_lenta_RC46F.CDS.2221

98. H+/K+ Gastric/Non-Gastric P-ATPase And ABC ATPase, EC 3.6.3.10, 3.6.3.12
   ATP [cytosol] + H2O [cytosol] + potassium [extracellular space] => ADP [cytosol] + H+ [extracellular space] + potassium [cytosol] + phosphate [cytosol]
   Genes: (Eggerthella_lenta_RC46F.CDS.2989_CDS or Eggerthella_lenta_RC46F.CDS.2989) or (Eggerthella_lenta_RC46F.CDS.2988_CDS or Eggerthella_lenta_RC46F.CDS.2988) or (Eggerthella_lenta_RC46F.CDS.2990 or Eggerthella_lenta_RC46F.CDS.2990_CDS)

99. potassium transport via uniport reversible (facilitated diffusion)
   potassium [extracellular space] <=> potassium [cytosol]

100. potassium proton antiporter irreversible
   H+ [extracellular space] + potassium [cytosol] => H+ [cytosol] + potassium [extracellular space]
   Genes: (Eggerthella_lenta_RC46F.CDS.755 or Eggerthella_lenta_RC46F.CDS.755_CDS) or (Eggerthella_lenta_RC46F.CDS.1531 or Eggerthella_lenta_RC46F.CDS.1532_CDS or Eggerthella_lenta_RC46F.CDS.1532 or Eggerthella_lenta_RC46F.CDS.1531_CDS)

101. Zinc transport out via antiport
   H+ [extracellular space] + potassium [extracellular space] + Zinc [cytosol] <=> H+ [cytosol] + potassium [cytosol] + Zinc [extracellular space]

102. magnesium transport via ABC system, EC 3.6.3.2
   ATP [cytosol] + H2O [cytosol] + magnesium [extracellular space] => ADP [cytosol] + H+ [cytosol] + magnesium [cytosol] + phosphate [cytosol]

103. magnesium transport in/out via permease (no H+)
   magnesium [cytosol] <=> magnesium [extracellular space]
   Genes: Eggerthella_lenta_RC46F.CDS.1983 or Eggerthella_lenta_RC46F.CDS.1983_CDS

Genes: Eggerthella_lenta_RC46F.CDS.2682, Eggerthella_lenta_RC46F.CDS.2682_CDS, Eggerthella_lenta_RC46F.CDS.2055, Eggerthella_lenta_RC46F.CDS.1774, Eggerthella_lenta_RC46F.CDS.2055_CDS, Eggerthella_lenta_RC46F.CDS.1774_CDS, Eggerthella_lenta_RC46F.CDS.2053, Eggerthella_lenta_RC46F.CDS.2053_CDS, Eggerthella_lenta_RC46F.CDS.2054, Eggerthella_lenta_RC46F.CDS.2054_CDS, Eggerthella_lenta_RC46F.CDS.2614, Eggerthella_lenta_RC46F.CDS.2614_CDS, Eggerthella_lenta_RC46F.CDS.2051, Eggerthella_lenta_RC46F.CDS.2051_CDS, Eggerthella_lenta_RC46F.CDS.752, Eggerthella_lenta_RC46F.CDS.752_CDS, Eggerthella_lenta_RC46F.CDS.2461, Eggerthella_lenta_RC46F.CDS.2461_CDS, Eggerthella_lenta_RC46F.CDS.1373, Eggerthella_lenta_RC46F.CDS.1373_CDS, Eggerthella_lenta_RC46F.CDS.1258, Eggerthella_lenta_RC46F.CDS.1258_CDS, Eggerthella_lenta_RC46F.CDS.570_CDS, Eggerthella_lenta_RC46F.CDS.2221, Eggerthella_lenta_RC46F.CDS.2221_CDS, Eggerthella_lenta_RC46F.CDS.570, Eggerthella_lenta_RC46F.CDS.561_CDS, Eggerthella_lenta_RC46F.CDS.561, Eggerthella_lenta_RC46F.CDS.2659, Eggerthella_lenta_RC46F.CDS.2659_CDS, Eggerthella_lenta_RC46F.CDS.2718_CDS, Eggerthella_lenta_RC46F.CDS.2718, Eggerthella_lenta_RC46F.CDS.1983, Eggerthella_lenta_RC46F.CDS.1983_CDS, Eggerthella_lenta_RC46F.CDS.3_CDS, Eggerthella_lenta_RC46F.CDS.2834_CDS, Eggerthella_lenta_RC46F.CDS.2834, Eggerthella_lenta_RC46F.CDS.1590, Eggerthella_lenta_RC46F.CDS.1590_CDS, Eggerthella_lenta_RC46F.CDS.3, Eggerthella_lenta_RC46F.CDS.988_CDS, Eggerthella_lenta_RC46F.CDS.988, Eggerthella_lenta_RC46F.CDS.2446_CDS, Eggerthella_lenta_RC46F.CDS.2446, Eggerthella_lenta_RC46F.CDS.3092_CDS, Eggerthella_lenta_RC46F.CDS.3092, Eggerthella_lenta_RC46F.CDS.3022, Eggerthella_lenta_RC46F.CDS.3022_CDS, Eggerthella_lenta_RC46F.CDS.2989_CDS, Eggerthella_lenta_RC46F.CDS.2989, Eggerthella_lenta_RC46F.CDS.2988_CDS, Eggerthella_lenta_RC46F.CDS.2988, Eggerthella_lenta_RC46F.CDS.2990, Eggerthella_lenta_RC46F.CDS.2990_CDS, Eggerthella_lenta_RC46F.CDS.218, Eggerthella_lenta_RC46F.CDS.217, Eggerthella_lenta_RC46F.CDS.218_CDS, Eggerthella_lenta_RC46F.CDS.217_CDS, Eggerthella_lenta_RC46F.CDS.512_CDS, Eggerthella_lenta_RC46F.CDS.512, Eggerthella_lenta_RC46F.CDS.755, Eggerthella_lenta_RC46F.CDS.755_CDS, Eggerthella_lenta_RC46F.CDS.1531, Eggerthella_lenta_RC46F.CDS.1532_CDS, Eggerthella_lenta_RC46F.CDS.1532, Eggerthella_lenta_RC46F.CDS.1531_CDS, Eggerthella_lenta_RC46F.CDS.1838, Eggerthella_lenta_RC46F.CDS.1838_CDS, Eggerthella_lenta_RC46F.CDS.1836, Eggerthella_lenta_RC46F.CDS.1836_CDS, Eggerthella_lenta_RC46F.CDS.2193, Eggerthella_lenta_RC46F.CDS.2729_CDS, Eggerthella_lenta_RC46F.CDS.2729, Eggerthella_lenta_RC46F.CDS.2193_CDS, Eggerthella_lenta_RC46F.CDS.1347_CDS, Eggerthella_lenta_RC46F.CDS.1973, Eggerthella_lenta_RC46F.CDS.1347, Eggerthella_lenta_RC46F.CDS.1973_CDS, Eggerthella_lenta_RC46F.CDS.608_CDS, Eggerthella_lenta_RC46F.CDS.608, Eggerthella_lenta_RC46F.CDS.2567_CDS, Eggerthella_lenta_RC46F.CDS.1942, Eggerthella_lenta_RC46F.CDS.1942_CDS, Eggerthella_lenta_RC46F.CDS.2567, Eggerthella_lenta_RC46F.CDS.2930, Eggerthella_lenta_RC46F.CDS.2930_CDS, Eggerthella_lenta_RC46F.CDS.257_CDS, Eggerthella_lenta_RC46F.CDS.257, Eggerthella_lenta_RC46F.CDS.256, Eggerthella_lenta_RC46F.CDS.256_CDS, Eggerthella_lenta_RC46F.CDS.255, Eggerthella_lenta_RC46F.CDS.255_CDS, Eggerthella_lenta_RC46F.CDS.254_CDS, Eggerthella_lenta_RC46F.CDS.254, Eggerthella_lenta_RC46F.CDS.2931_CDS, Eggerthella_lenta_RC46F.CDS.226, Eggerthella_lenta_RC46F.CDS.2931, Eggerthella_lenta_RC46F.CDS.226_CDS, Eggerthella_lenta_RC46F.CDS.1109, Eggerthella_lenta_RC46F.CDS.1109_CDS, Eggerthella_lenta_RC46F.CDS.2524_CDS, Eggerthella_lenta_RC46F.CDS.2524, Eggerthella_lenta_RC46F.CDS.611_CDS, Eggerthella_lenta_RC46F.CDS.611, Eggerthella_lenta_RC46F.CDS.1760_CDS, Eggerthella_lenta_RC46F.CDS.1760, Eggerthella_lenta_RC46F.CDS.2012_CDS, Eggerthella_lenta_RC46F.CDS.2012, Eggerthella_lenta_RC46F.CDS.1056, Eggerthella_lenta_RC46F.CDS.1056_CDS, Eggerthella_lenta_RC46F.CDS.539, Eggerthella_lenta_RC46F.CDS.539_CDS, Eggerthella_lenta_RC46F.CDS.6_CDS, Eggerthella_lenta_RC46F.CDS.6, Eggerthella_lenta_RC46F.CDS.1335_CDS, Eggerthella_lenta_RC46F.CDS.1335, Eggerthella_lenta_RC46F.CDS.1338_CDS, Eggerthella_lenta_RC46F.CDS.1519, Eggerthella_lenta_RC46F.CDS.3101, Eggerthella_lenta_RC46F.CDS.2941, Eggerthella_lenta_RC46F.CDS.2941_CDS, Eggerthella_lenta_RC46F.CDS.585, Eggerthella_lenta_RC46F.CDS.1519_CDS, Eggerthella_lenta_RC46F.CDS.1338, Eggerthella_lenta_RC46F.CDS.194_CDS, Eggerthella_lenta_RC46F.CDS.585_CDS, Eggerthella_lenta_RC46F.CDS.1067_CDS, Eggerthella_lenta_RC46F.CDS.1067, Eggerthella_lenta_RC46F.CDS.194, Eggerthella_lenta_RC46F.CDS.1275, Eggerthella_lenta_RC46F.CDS.1275_CDS, Eggerthella_lenta_RC46F.CDS.3101_CDS, Eggerthella_lenta_RC46F.CDS.1451_CDS, Eggerthella_lenta_RC46F.CDS.1451